Glycolysis / Gluconeogenesis in Acidovorax delafieldii CCH4 A2
Subsystem of EMBL GEMs Acidovorax delafieldii CCH4 A2, a genome-scale metabolic model of Acidovorax delafieldii CCH4 A2. It holds 17 reactions and 18 genes.
The model file names no subsystems; reactions are grouped by the subsystem or pathway that their identifiers have in BiGG, VMH, KEGG or MetaCyc, so a group may be only a fragment of its pathway.

reaction | equation | compartment | EC | gene rule | PMID
Alcohol dehydrogenase (ethanol, NADP) | Ethanol + NADP+ ⇌ Acetaldehyde + H+ + NADPH | cytosol | 1.1.1.1, 1.1.1.184, 1.1.1.2 | WP_060977919.1 | -
Enolase | D-Glycerate 2-phosphate ⇌ H2O + Phosphoenolpyruvate | cytosol | 4.2.1.11 | WP_060979063.1 | -
Pyruvate kinase | ADP + H+ + Phosphoenolpyruvate → ATP + Pyruvate | cytosol | 2.7.1.40 | WP_060977058.1 or WP_060977116.1 | -
Fructose-bisphosphate aldolase | D-Fructose 1,6-bisphosphate ⇌ Dihydroxyacetone phosphate + Glyceraldehyde 3-phosphate | cytosol | 4.1.2.13 | WP_099046553.1 | -
Triose-phosphate isomerase | Dihydroxyacetone phosphate ⇌ Glyceraldehyde 3-phosphate | cytosol | 5.3.1.1 | WP_060979701.1 or WP_082730780.1 | -
Fructose 6-phosphate aldolase | D-Fructose 6-phosphate ⇌ Dihydroxyacetone + Glyceraldehyde 3-phosphate | cytosol | 4.1.2 | - | -
Glyceraldehyde-3-phosphate dehydrogenase | Glyceraldehyde 3-phosphate + NAD+ + Phosphate ⇌ 3-Phospho-D-glyceroyl phosphate + H+ + NADH | cytosol | 1.2.1.59 | WP_060979702.1 | -
Phosphoglycerate kinase | 3-Phospho-D-glycerate + ATP ⇌ 3-Phospho-D-glyceroyl phosphate + ADP | cytosol | 2.7.2.3 | WP_060979701.1 | -
Fructose-bisphosphatase | D-Fructose 1,6-bisphosphate + H2O → D-Fructose 6-phosphate + Phosphate | cytosol | 3.1.3.11 | WP_060978086.1 or WP_060980327.1 | -
Glucose 6 phosphate isomerase | Beta D glucose 6 phosphate ⇌ D-Fructose 6-phosphate | cytosol | 5.3.1.9 | WP_060978107.1 | -
Glucose-6-phosphate isomerase | D-Glucose 6-phosphate ⇌ D-Fructose 6-phosphate | cytosol | 5.3.1.9 | WP_060978107.1 | -
Hexokinase (D-glucose:ATP) | ATP + D-Glucose → ADP + D-Glucose 6-phosphate + H+ | cytosol | 2.7.1.2 | WP_060979936.1 | -
PEPCK re | GTP + Oxaloacetate → CO2 + GDP + Phosphoenolpyruvate | cytosol | 4.1.1.32 | WP_060980347.1 | -
Phosphoglycerate mutase | D-Glycerate 2-phosphate ⇌ 3-Phospho-D-glycerate | cytosol | 5.4.2.12 | WP_017502073.1 or WP_060977100.1 or WP_060978850.1 or WP_060979841.1 | -
Glycogen phosphorylase | Glycogen + Phosphate → D-Glucose 1-phosphate | cytosol | - | - | -
Glucose-1-phosphate adenylyltransferase | ATP + D-Glucose 1-phosphate + H+ → ADPglucose + Diphosphate | cytosol | 2.7.7.27 | WP_060979222.1 | -
Glycogen synthase (ADPGlc) | ADPglucose → ADP + Glycogen + H+ | cytosol | 2.4.1.21 | - | -